GMP biosynthesis in Pseudomonas saudiphocaensis

Class: Purine metabolism. Proteins placed by automatic annotation (unreviewed entries).

Sub-pathway: GMP from XMP (L-Gln route)
Step 1 of 1: GMP synthase (glutamine-hydrolyzing) (EC 6.3.5.2). Genes: guaA (BN1079_00840, A0A078LLU2)
  XMP + L-glutamine + ATP + H2O = GMP + L-glutamate + AMP + diphosphate + 2 H(+) [RHEA:11680]
